Drug metabolism in Ovis aries (part 2 of 4)
Subsystem of 9940 (GEMsforTrophicLevels), a genome-scale metabolic model of Ovis aries. It holds 548 reactions and 63 genes.

- UDP-glucuronate + cerivastatin-M1 => H+ + UDP + cerivastatin-M1-glucuronide in the endoplasmic reticulum. glucuronidation of cerivastatin-M1 (EC 2.4.1.17), encoded by UGT1A6. PMID 9172950, 11950779, 15801541.
- H2O + cerivastatin-M1-glucuronide => glucuronate + cerivastatin-M1 in the endoplasmic reticulum. beta-glucuronidase of cerivastatin-M1-glucuronide to M1 form (EC 3.2.1.31), encoded by ENSOARG00020015193 or ENSOARG00020015290. PMID 9172950, 11950779, 15801541.
- SAM + cerivastatin-M1-glucuronide => glucuronate + H+ + SAH + cerivastatin-M22 in the endoplasmic reticulum. spontaneous conversion of glucuronide to cerivastatin-M22 in hepatocytes, no gene assigned. PMID 9172950, 11950779, 15801541.
- cerivastatin-M22 [endoplasmic reticulum] <=> cerivastatin-M22 [cytosol]. CRVSM22itr, no gene assigned.
- H+ + H2O + SAH + cerivastatin-M22 => SAM + cerivastatin-M1 in the cytosol. de-lactonization of cerivastatin-M22 to cerivastatin-M1 in hepatocytes, no gene assigned. PMID 9172950, 11950779, 15801541.
- cerivastatin-M1 [cytosol] <=> cerivastatin-M1 [extracellular]. exit of cerivastatin-M1 into hepatic vein, no gene assigned. PMID 10976657.
- ATP [cytosol] + H2O [cytosol] + cerivastatin-M1 [cytosol] => ADP [cytosol] + H+ [cytosol] + Pi [cytosol] + cerivastatin-M1 [extracellular]. efflux of cerivastatin-M1 into bile, encoded by ABCG2.
- HCO3- [cytosol] + fluvastatin [extracellular] <=> HCO3- [extracellular] + fluvastatin [cytosol]. uptake of fluvastatin by enterocytes, encoded by SLCO2B1.
- ATP [cytosol] + H2O [cytosol] + fluvastatin [cytosol] => ADP [cytosol] + H+ [cytosol] + Pi [cytosol] + fluvastatin [extracellular]. efflux of fluvastatin into bile for excretion into faeces, no gene assigned. PMID 16046661, 16026004, 11368292.
- fluvastatin [cytosol] <=> fluvastatin [extracellular]. efflux of fluvastatin from enterocytes into portal blood, no gene assigned. PMID 11368292.
- fluvastatin => threo-isomer of fluvastain in the cytosol. threo isomer formation of fluvastatin, no gene assigned. PMID 8104114.
- threo-isomer of fluvastain [cytosol] <=> threo-isomer of fluvastain [extracellular]. exit of threo-isomer of fluvastain into hepatic vein for excretion in urine, no gene assigned. PMID 8104114, 11368292.
- fluvastatin [cytosol] <=> fluvastatin [peroxisome]. FVSitx, no gene assigned.
- CoA + H2O + NAD+ + fluvastatin => acetyl-CoA + H+ + H2O2 + NADH + deoxy-fluvastatin-dinor in the peroxisome. formation of deoxy-fluvastatin-dinor (EC 1.3.3.6, 4.2.1.17, 1.1.1.35, 2.3.1.16), encoded by EHHADH or HSD17B4 or ACOX1 or ACAA1. PMID 9804052, 8104114.
- deoxy-fluvastatin-dinor [cytosol] <=> deoxy-fluvastatin-dinor [peroxisome]. DEOXFVSitx, no gene assigned.
- ATP + CoA + fluvastatin => AMP + PPi + fluvastatin-CoA form in the cytosol. FVSCOAhc, no gene assigned.
- fluvastatin-CoA form [cytosol] <=> fluvastatin-CoA form [peroxisome]. FVSCOAitx, no gene assigned.
- 4 CoA + 2 H2O + 4 NAD+ + NADPH + 2 O2 + fluvastatin-CoA form => 4 acetyl-CoA + 3 H+ + 2 H2O2 + 4 NADH + NADP+ + des-isoproylpropionic-acid-fluvastatin-CoA in the peroxisome. beta oxidation (4 cycles) & CYP oxidation of fluvastatin-CoA to des-isoproylpropionic-acid-fluvastatin-CoA in hepatocytes (EC 1.3.3.6, 4.2.1.17, 1.1.1.35, 2.3.1.16, 1.14.13.-), encoded by EHHADH or HSD17B4 or ACOX1 or ACAA1. PMID 9804052, 8104114.
- des-isoproylpropionic-acid-fluvastatin-CoA [peroxisome] <=> des-isoproylpropionic-acid-fluvastatin-CoA [cytosol]. PROFVSCOAitx, no gene assigned.
- H2O + 2 SAM + des-isoproylpropionic-acid-fluvastatin-CoA => CoA + 2 H+ + 2 SAH + des-isoproylpropionic-acid-fluvastatin in the cytosol. thioesterase/ hydrolase for release of des-isoproylpropionic-acid-fluvastatin in hepatocytes, no gene assigned. PMID 9804052, 8104114.
- des-isoproylpropionic-acid-fluvastatin [cytosol] <=> des-isoproylpropionic-acid-fluvastatin [extracellular]. exit of des-isoproylpropionic-acid-fluvastatin into hepatic vein, no gene assigned. PMID 8104114, 11368292.
- fluvastatin [cytosol] <=> fluvastatin [endoplasmic reticulum]. FVSitr, no gene assigned.
- H+ + NADPH + O2 + fluvastatin => H2O + NADP+ + 5-hydroxy-fluvastatin in the endoplasmic reticulum. oxidation of fluvastatin to 5-hydroxy-fluvastatin in hepatocytes (EC 1.14.13.-, 1.14.14.1), encoded by ENSOARG00020000379 or ENSOARG00020000491 or ENSOARG00020000579 or ENSOARG00020000601 or ENSOARG00020000633 or ENSOARG00020021224 or ENSOARG00020021338 or ENSOARG00020021603. PMID 10064574, 11368292, 8104114, 9804052.
- UDP-glucuronate + 5-hydroxy-fluvastatin => H+ + UDP + 5-hydroxy-fluvastatin-glucuronide in the endoplasmic reticulum. glucuronidation of 5-hydroxy-fluvastatin, no gene assigned. PMID 8104114.
- 5-hydroxy-fluvastatin-glucuronide [cytosol] <=> 5-hydroxy-fluvastatin-glucuronide [endoplasmic reticulum]. 5OHFVSGLUitr, no gene assigned.
- UDP-glucuronate + 5-hydroxy-fluvastatin => H+ + UDP + 6-hydroxy-fluvastatin-glucuronide in the endoplasmic reticulum. glucuronidation of 6-hydroxy-fluvastatin, no gene assigned. PMID 8104114.
- 6-hydroxy-fluvastatin-glucuronide [cytosol] <=> 6-hydroxy-fluvastatin-glucuronide [endoplasmic reticulum]. 6OHFVSGLUitr, no gene assigned.
- 5-hydroxy-fluvastatin [endoplasmic reticulum] <=> 5-hydroxy-fluvastatin [cytosol]. 5OHFVSitr, no gene assigned.
- ATP [cytosol] + H2O [cytosol] + 5-hydroxy-fluvastatin [cytosol] => ADP [cytosol] + H+ [cytosol] + Pi [cytosol] + 5-hydroxy-fluvastatin [extracellular]. efflux of 5-hydroxy-fluvastatin into bile for excretion into faeces, no gene assigned. PMID 16046661, 16026004, 11368292.
- UDP-glucuronate + fluvastatin => H+ + UDP + fluvstatin-glucuronide in the endoplasmic reticulum. glucuronidation of fluvastatin, no gene assigned. PMID 15801541, 11950779, 8104114.
- fluvstatin-glucuronide => glucuronate + trans-lactone-fluvastatin in the endoplasmic reticulum. spontaneous conversion of glucuronide to trans-lactone-fluvastatin in hepatocytes, no gene assigned. PMID 15801541, 11950779, 8104114.
- H2O + trans-lactone-fluvastatin => fluvastatin in the endoplasmic reticulum. hydrolysis of lactone to fluvastatin in hepatocytes, no gene assigned. PMID 15801541, 11950779, 8104114.
- trans-lactone-fluvastatin [endoplasmic reticulum] <=> trans-lactone-fluvastatin [cytosol]. TLACFVSitr, no gene assigned.
- trans-lactone-fluvastatin [cytosol] <=> trans-lactone-fluvastatin [extracellular]. exit of trans-lactone-fluvastatin into hepatic vein for excretion in urine, no gene assigned. PMID 8104114, 11368292.
- HCO3- [cytosol] + pitavastatin [extracellular] <=> HCO3- [extracellular] + pitavastatin [cytosol]. uptake of pitavastatin by enterocytes, encoded by SLCO1A2 or SLCO2B1.
- HCO3- [cytosol] + pravastatin [extracellular] <=> HCO3- [extracellular] + pravastatin [cytosol]. uptake of pravastatin by enterocytes, encoded by SLCO2B1. PMID 12724351.
- HCO3- [cytosol] + rosuvastatin [extracellular] <=> HCO3- [extracellular] + rosuvastatin [cytosol]. uptake of rosuvastatin by enterocytes, encoded by SLCO1A2 or SLCO2B1.
- HCO3- [cytosol] + simvastatin lactone form [extracellular] <=> HCO3- [extracellular] + simvastatin lactone form [cytosol]. uptake of simvastatin by hepatocytes, encoded by ENSOARG00020000442. PMID 21245207, 19785645, 21942630, 21436344.
- HCO3- [cytosol] + Torasemide [extracellular] <=> HCO3- [extracellular] + Torasemide [cytosol]. uptake of torasemide into enterocytes via antiport, no gene assigned.
- chloride [extracellular] + Torasemide [cytosol] <=> chloride [cytosol] + Torasemide [extracellular]. efflux of Torasemide into hepatic vein, no gene assigned. PMID 9474471, 16934049, 10919840.
- chloride [cytosol] + Losartan-E3174/ losartan-M6 [extracellular] <=> chloride [extracellular] + Losartan-E3174/ losartan-M6 [cytosol]. uptake of Losartan-E3174 into hepatocytes, no gene assigned. PMID 12024214.
- Losartan-E3174/ losartan-M6 [extracellular] <=> Losartan-E3174/ losartan-M6 [cytosol]. uptake of Losartan-E3174 into hepatocytes via diffusion, no gene assigned. PMID 16029066.
- Losartan-E3174/ losartan-M6 [endoplasmic reticulum] <=> Losartan-E3174/ losartan-M6 [cytosol]. LST4EXPitr, no gene assigned.
- chloride [cytosol] + Losartan-N2-glucuronide / Losartan-M7 [extracellular] <=> chloride [extracellular] + Losartan-N2-glucuronide / Losartan-M7 [cytosol]. uptake of Losartan-N2-glucuronide / Losartan-M7 into hepatocytes, no gene assigned. PMID 12024214.
- Losartan-N2-glucuronide / Losartan-M7 [extracellular] <=> Losartan-N2-glucuronide / Losartan-M7 [cytosol]. uptake of Losartan-N2-glucuronide / Losartan-M7 into hepatocytes via diffusion, no gene assigned. PMID 16029066.
- Losartan-N2-glucuronide / Losartan-M7 [endoplasmic reticulum] <=> Losartan-N2-glucuronide / Losartan-M7 [cytosol]. LSTNM7itr, no gene assigned.
- chloride [cytosol] + Losartan [extracellular] <=> chloride [extracellular] + Losartan [cytosol]. uptake of losartan via antiport into enterocytes, no gene assigned. PMID 12024214.
- ATP [cytosol] + H2O [cytosol] + Losartan [cytosol] => ADP [cytosol] + H+ [cytosol] + Pi [cytosol] + Losartan [extracellular]. efflux of losartan by P-gp from the enterocytes into lumen (EC 3.6.3.44), encoded by ENSOARG00020007506 or ENSOARG00020008479. PMID 20103563.
- Losartan [extracellular] <=> Losartan [cytosol]. uptake of losartan via diffusion into enterocytes, no gene assigned. PMID 10725273, 18824524.
- Losartan [cytosol] <=> Losartan [endoplasmic reticulum]. LSTNitr, no gene assigned.
- O2 + Losartan => H+ + H2O + Losartan-E3174/ losartan-M6 in the endoplasmic reticulum. oxidation of losartan to active metabolite EXP3174 (M6) in hepatocytes (EC 1.14.13.-), encoded by ENSOARG00020021224 or ENSOARG00020021338 or ENSOARG00020021603. PMID 16029066, 7736913, 1352222, 8529329, 7736926, 11408373.
- UDP-glucuronate + Losartan-E3174/ losartan-M6 => UDP + Losartan-M4 (glucuronide derivative) in the endoplasmic reticulum. glucuronidation of losartan-M6 to losartan-M4 in hepatocytes, no gene assigned. PMID 16029066, 1352222, 18378273.
- Losartan-M4 (glucuronide derivative) [cytosol] <=> Losartan-M4 (glucuronide derivative) [endoplasmic reticulum]. LSTNM4itr, no gene assigned.
- H+ + NADPH + O2 + Losartan => H2O + NADP+ + Losartan-M1 in the endoplasmic reticulum. oxidation of losartan to Losartan-M1 in hepatocytes (EC 1.14.13.-), encoded by ENSOARG00020021224 or ENSOARG00020021338 or ENSOARG00020021603. PMID 16029066, 1352222, 18378273.
- Losartan-M1 [cytosol] <=> Losartan-M1 [endoplasmic reticulum]. LSTNM1itr, no gene assigned.
- H+ + NADPH + O2 + Losartan => H2O + NADP+ + Losartan-M2 in the endoplasmic reticulum. oxidation of losartan to Losartan-M2 in hepatocytes (EC 1.14.13.-), encoded by ENSOARG00020021224 or ENSOARG00020021338 or ENSOARG00020021603. PMID 16029066, 1352222, 18378273.
- Losartan-M2 [cytosol] <=> Losartan-M2 [endoplasmic reticulum]. LSTNM2itr, no gene assigned.
- H+ + NADPH + O2 + Losartan => H2O + NADP+ + Losartan-M5 in the endoplasmic reticulum. oxidation of losartan to Losartan-M5 in hepatocytes (EC 1.14.13.-), encoded by ENSOARG00020021224 or ENSOARG00020021338 or ENSOARG00020021603. PMID 16029066, 1352222, 18378273.
- Losartan-M5 [cytosol] <=> Losartan-M5 [endoplasmic reticulum]. LSTNM5itr, no gene assigned.
- UDP-glucuronate + Losartan => UDP + Losartan-N2-glucuronide / Losartan-M7 in the endoplasmic reticulum. glucuronidation of losartan to losartan-M7/Losartan-N2-glucuronide in hepatocytes (EC 2.4.1.17), encoded by UGT1A6. PMID 16029066, 1352222, 18378273.
- chloride [extracellular] + Torasemide-M1 [cytosol] <=> chloride [cytosol] + Torasemide-M1 [extracellular]. efflux of Torasemide-M1 into hepatic vein, no gene assigned. PMID 9474471, 16934049, 10919840.
- chloride [extracellular] + Torasemide-M3 [cytosol] <=> chloride [cytosol] + Torasemide-M3 [extracellular]. efflux of Torasemide-M3 into hepatic vein, no gene assigned. PMID 9474471, 16934049, 10919840.
- chloride [extracellular] + Torasemide-M5 [cytosol] <=> chloride [cytosol] + Torasemide-M5 [extracellular]. efflux of Torasemide-M5 into hepatic vein, no gene assigned. PMID 9474471, 16934049, 10919840.
- AKG [cytosol] + Na+ [extracellular] + Torasemide [extracellular] <=> AKG [extracellular] + Na+ [cytosol] + Torasemide [cytosol]. uptake of torasemide into hepatocytes via OAT1, encoded by ENSOARG00020022001. PMID 15039295, 16934049, 15592327, 10919840.
- Torasemide [extracellular] <=> Torasemide [cytosol]. uptake of torasemide into enterocytes via diffusion, no gene assigned.
- Torasemide [cytosol] <=> Torasemide [endoplasmic reticulum]. TMDitr, no gene assigned.
- H+ + NADPH + O2 + Torasemide => H2O + NADP+ + Torasemide-M3 in the endoplasmic reticulum. hydroxylation of torasemide to torasemide-M3 in hepatocytes, no gene assigned. PMID 7891318, 9474471, 15592327, 16969365, 19442083.
- Torasemide-M3 [cytosol] <=> Torasemide-M3 [endoplasmic reticulum]. TMDM3itr, no gene assigned.
- ATP [cytosol] + H2O [cytosol] + simvastatin lactone form [cytosol] => ADP [cytosol] + H+ [cytosol] + Pi [cytosol] + simvastatin lactone form [extracellular]. efflux of simvastatin by P-gp from the enterocytes into lumen (EC 3.6.3.44), encoded by ENSOARG00020007506 or ENSOARG00020008479. PMID 15616150.
- simvastatin lactone form [extracellular] <=> simvastatin lactone form [cytosol]. uptake of simvastatin by enterocytes, no gene assigned. PMID 16714062.
- H2O + simvastatin lactone form => H+ + simvastatin dihydroxy acid form in the cytosol. conversion of simvastatin pro-drug to active form (EC 3.1.1.2), encoded by PON3. PMID 1976071, 9321523, 1971563, 11950779.
- ATP [cytosol] + H2O [cytosol] + simvastatin dihydroxy acid form [cytosol] => ADP [cytosol] + H+ [cytosol] + Pi [cytosol] + simvastatin dihydroxy acid form [extracellular]. efflux of simvastatin dihydroxy acid form into bile, encoded by ENSOARG00020007506 or ENSOARG00020008479. PMID 19482594, 16321621, 15497697.
- simvastatin dihydroxy acid form [cytosol] <=> simvastatin dihydroxy acid form [extracellular]. efflux of simvastatin dihydroxy acid form into hepatic vein, no gene assigned. PMID 1971563.
- ATP + simvastatin dihydroxy acid form => AMP + PPi + simvastatin lactone form in the cytosol. conversion of open acid form to lactone form of simvastatin, no gene assigned. PMID 11950779.
- simvastatin lactone form [cytosol] <=> simvastatin lactone form [endoplasmic reticulum]. SMVitr, no gene assigned.
- H+ + NADPH + O2 + simvastatin lactone form => NADP+ + 3',5'-dihydrodiol-simvastatin-lactone form in the endoplasmic reticulum. formation of 3,5-dihydrodoil simvastatin (EC 1.14.13.-, 1.14.14.1), encoded by ENSOARG00020000379 or ENSOARG00020000491 or ENSOARG00020000579 or ENSOARG00020000601 or ENSOARG00020000633 or ENSOARG00020021224 or ENSOARG00020021338 or ENSOARG00020021603. PMID 9321523.
- 3',5'-dihydrodiol-simvastatin-lactone form [endoplasmic reticulum] <=> 3',5'-dihydrodiol-simvastatin-lactone form [cytosol]. 35DSMVitr, no gene assigned.
- ATP [cytosol] + H2O [cytosol] + 3',5'-dihydrodiol-simvastatin-lactone form [cytosol] => ADP [cytosol] + H+ [cytosol] + Pi [cytosol] + 3',5'-dihydrodiol-simvastatin-lactone form [extracellular]. efflux of 3,5-dihydrodiol-simvastatin-lactone form into bile, no gene assigned. PMID 19482594, 16321621, 15497697.
- H+ + NADPH + O2 + simvastatin lactone form => H2O + NADP+ + 6'-beta-hydroxy simvastatin lactone in the endoplasmic reticulum. oxidation of simvastatin to 6-beta-hydroxy simvastatin (EC 1.14.13.-, 1.14.14.1), encoded by ENSOARG00020000379 or ENSOARG00020000491 or ENSOARG00020000579 or ENSOARG00020000601 or ENSOARG00020000633 or ENSOARG00020021224 or ENSOARG00020021338 or ENSOARG00020021603. PMID 9321523, 9804052, 1976071, 1971563, 15998357, 9217719, 16388406.
- 6'-beta-hydroxy simvastatin lactone => 3'-hydroxy-simvastatin-lactone form in the endoplasmic reticulum. acid catalyzed rearrangement of 6-beta-hydroxy-simvastatin to 3-hydroxy simvastatin (EC 1.14.13.-, 1.14.14.1), encoded by ENSOARG00020000379 or ENSOARG00020000491 or ENSOARG00020000579 or ENSOARG00020000601 or ENSOARG00020000633 or ENSOARG00020021224 or ENSOARG00020021338 or ENSOARG00020021603. PMID 9321523, 9804052, 1976071, 1971563, 15998357, 9217719, 16388406.
- 3'-hydroxy-simvastatin-lactone form [endoplasmic reticulum] <=> 3'-hydroxy-simvastatin-lactone form [cytosol]. 3HSMVitr, no gene assigned.
- H2O + 3'-hydroxy-simvastatin-lactone form => H+ + 3'-hydroxy-simvastatin-acid form in the cytosol. conversion of 3-hydroxy simvastatin lactone to acid form (EC 3.1.1.2), encoded by PON3. PMID 1976071, 9321523.
- ATP [cytosol] + H2O [cytosol] + 3'-hydroxy-simvastatin-acid form [cytosol] => ADP [cytosol] + H+ [cytosol] + Pi [cytosol] + 3'-hydroxy-simvastatin-acid form [extracellular]. efflux of 3-hydroxy-simvastatin-acid form into bile, no gene assigned. PMID 19482594, 16321621, 15497697.
- 6'-beta-hydroxy simvastatin lactone [endoplasmic reticulum] <=> 6'-beta-hydroxy simvastatin lactone [cytosol]. 6HSMVitr, no gene assigned.
- H2O + 6'-beta-hydroxy simvastatin lactone => H+ + 6'-beta-hydroxy simvastatin acid in the cytosol. conversion of 6-beta-hydroxy simvastatin lactone to acid form (EC 3.1.1.2), encoded by PON3. PMID 1976071, 9321523.
- ATP [cytosol] + H2O [cytosol] + 6'-beta-hydroxy simvastatin acid [cytosol] => ADP [cytosol] + H+ [cytosol] + Pi [cytosol] + 6'-beta-hydroxy simvastatin acid [extracellular]. efflux of 6-beta-hydroxy simvastatin acid into bile, no gene assigned. PMID 19482594, 16321621, 15497697.
- H+ + NADPH + O2 + simvastatin lactone form => 2 H2O + NADP+ + 6'-exomethylene-simvastatin-lactone form in the endoplasmic reticulum. oxidation of simvastatin to 6-exomethylene lactone form (EC 1.14.13.-, 1.14.14.1), encoded by ENSOARG00020000379 or ENSOARG00020000491 or ENSOARG00020000579 or ENSOARG00020000601 or ENSOARG00020000633 or ENSOARG00020021224 or ENSOARG00020021338 or ENSOARG00020021603. PMID 9321523, 9804052, 1976071, 1971563, 15998357, 9217719, 16388406.
- NADPH + 2 O2 + 6'-exomethylene-simvastatin-lactone form => H2O2 + NADP+ + 6'-beta-carboxy-simvastatin-lactone form in the endoplasmic reticulum. oxidation of 6-exomethylene simvastatin to 6-beta-hydroxy carboxy simvastatin lactone form (EC 1.14.13.-, 1.14.14.1), encoded by ENSOARG00020000379 or ENSOARG00020000491 or ENSOARG00020000579 or ENSOARG00020000601 or ENSOARG00020000633 or ENSOARG00020021224 or ENSOARG00020021338 or ENSOARG00020021603. PMID 9321523, 9804052, 1976071, 1971563, 15998357, 9217719, 16388406.
- 6'-beta-carboxy-simvastatin-lactone form [cytosol] <=> 6'-beta-carboxy-simvastatin-lactone form [endoplasmic reticulum]. 6CSMVitr, no gene assigned.
- H+ + H2O + NADPH + O2 + 6'-exomethylene-simvastatin-lactone form => H2O2 + NADP+ + 6'-beta-hydroxy-methyl-simvastatin-lactone form in the endoplasmic reticulum. oxidation of 6-exomethylene simvastatin to 6-beta-hydroxy methyl simvastatin (EC 1.14.13.-, 1.14.14.1), encoded by ENSOARG00020000379 or ENSOARG00020000491 or ENSOARG00020000579 or ENSOARG00020000601 or ENSOARG00020000633 or ENSOARG00020021224 or ENSOARG00020021338 or ENSOARG00020021603. PMID 9321523, 9804052, 1976071, 1971563, 15998357, 9217719, 16388406.
- 6'-beta-hydroxy-methyl-simvastatin-lactone form [cytosol] <=> 6'-beta-hydroxy-methyl-simvastatin-lactone form [endoplasmic reticulum]. 6HMSMVitr, no gene assigned.
- simvastatin dihydroxy acid form [cytosol] <=> simvastatin dihydroxy acid form [endoplasmic reticulum]. SMVACIDitr, no gene assigned.
- UDP-glucuronate + simvastatin dihydroxy acid form => UDP + simvastatin-acyl-glucuronide in the endoplasmic reticulum. glucuronidation of the open acid form of simvastatin (EC 2.4.1.17), encoded by UGT1A6. PMID 11950779.
- H2O + simvastatin-acyl-glucuronide => glucuronate + H+ + simvastatin dihydroxy acid form in the endoplasmic reticulum. beta-glucuronidation of simvastatin-acyl-glucuronide to simvastatin dihydroxy acid form (EC 3.2.1.31), encoded by ENSOARG00020015193 or ENSOARG00020015290. PMID 11950779.
- simvastatin-acyl-glucuronide => glucuronate + simvastatin lactone form in the endoplasmic reticulum. spontaneous conversion of glucuronide to lactone form of simvastatin, no gene assigned. PMID 11950779.
- ATP [cytosol] + H2O [cytosol] + rosuvastatin [cytosol] => ADP [cytosol] + H+ [cytosol] + Pi [cytosol] + rosuvastatin [extracellular]. efflux of rosuvastatin by BCRP from the enterocytes into lumen, encoded by ABCG2. PMID 23140240.
- rosuvastatin [cytosol] <=> rosuvastatin [extracellular]. exit of rosuvastatin into hepatic vein, no gene assigned. PMID 11256847, 14693307.
- rosuvastatin [cytosol] <=> rosuvastatin [endoplasmic reticulum]. RSVitr, no gene assigned.
- 2 UDP-glucuronate + rosuvastatin => 2 UDP + rosuvastatin-glucuronide in the endoplasmic reticulum. glucuronidation of rosuvastatin in hepatocytes, no gene assigned. PMID 14693307, 11256847, 22108655.
- rosuvastatin-glucuronide => 2 glucuronate + rosuvastatin-5S-lactone in the endoplasmic reticulum. spontaneous conversion to rosuvastatin-5S-lactone in hepatocytes, no gene assigned. PMID 14693307, 11256847, 22108655, 11950779, 15801541.
- rosuvastatin-5S-lactone [cytosol] <=> rosuvastatin-5S-lactone [endoplasmic reticulum]. RSVLACitr, no gene assigned.
- 2 H2O + rosuvastatin-glucuronide => 2 glucuronate + 2 H+ + rosuvastatin in the endoplasmic reticulum. beta-glucuronidase of rosuvastatin-glucuronide in hepatocytes, no gene assigned. PMID 14693307, 11256847, 22108655, 11950779, 15801541.
- pravastatin => 3-alpha-iso-pravastatin in the cytosol. isomerization of pravastatin to 3-alpha-iso-pravastatin in hepatocytes, no gene assigned. PMID 9929499, 1680649, 11192473, 9804052.
- pravastatin => 6-epipravastatin in the cytosol. isomerization of pravastatin to 6-epi-pravastatin in hepatocytes, no gene assigned. PMID 9929499, 1680649, 11192473, 9804052.
- ATP [cytosol] + H2O [cytosol] + pravastatin [cytosol] => ADP [cytosol] + H+ [cytosol] + Pi [cytosol] + pravastatin [extracellular]. pravastatin efflux into lumen for excretion into feces, encoded by ABCC2 or ABCG2. PMID 17177112.
- H+ [extracellular] + pravastatin [extracellular] <=> H+ [cytosol] + pravastatin [cytosol]. uptake of pravastatin by enterocytes via proton coupled mechanism, no gene assigned. PMID 11192473, 1680649.
- pravastatin [cytosol] <=> pravastatin [extracellular]. pravastatin exit into portal blood, no gene assigned. PMID 11192473.
- pravastatin [cytosol] <=> pravastatin [endoplasmic reticulum]. PVSitr, no gene assigned.
- H+ + 2 NADPH + 2 O2 + pravastatin => 2 H2O + 2 NADP+ + 3'-alpha,5'beta-dihydroxy-pravastatin / 3'-alpha5'beta6'beta-trihydroxy pravastatin in the endoplasmic reticulum. conversion of pravastatin to 3-alpha-5-beta-dihydroxy pravastatin in entercoytes (EC 1.14.13.-), encoded by ENSOARG00020021224 or ENSOARG00020021338 or ENSOARG00020021603. PMID 9929499, 1680649, 9804052, 11192473.
- H+ + NADPH + O2 + pravastatin => H2O + NADP+ + 3'-S-hydroxy-pravastatin in the endoplasmic reticulum. oxidation of pravastatin to 3-hydroxy pravastatin in hepatocytes (EC 1.14.13.-, 1.14.13.30), encoded by CYP4F21 or ENSOARG00020002924 or ENSOARG00020002976 or ENSOARG00020003031 or ENSOARG00020003101 or ENSOARG00020021224 or ENSOARG00020021338 or ENSOARG00020021603. PMID 9929499, 1680649, 9804052, 11192473.
- 6 H+ + NADPH + 5 SAH + pravastatin => 2 H2O + NADP+ + 5 SAM + desacyl dehydro-pravastatin in the endoplasmic reticulum. oxidation of pravastatin to desacyl pravastatin in hepatocytes (EC 1.14.13.-), encoded by ENSOARG00020021224 or ENSOARG00020021338 or ENSOARG00020021603. PMID 9929499, 1680649, 9804052, 11192474.
- desacyl dehydro-pravastatin [endoplasmic reticulum] <=> desacyl dehydro-pravastatin [cytosol]. DSPVSitr, no gene assigned.
- ATP [cytosol] + H2O [cytosol] + desacyl dehydro-pravastatin [cytosol] => ADP [cytosol] + H+ [cytosol] + Pi [cytosol] + desacyl dehydro-pravastatin [extracellular]. efflux of desacyl dehydro-pravastatin into bile, encoded by ABCB11 or ABCC2 or ABCG2. PMID 16714062, 17177112.
- desacyl dehydro-pravastatin [cytosol] <=> desacyl dehydro-pravastatin [extracellular]. exit of desacyl dehydro-pravastatin into hepatic vein, no gene assigned. PMID 1680649, 11192473, 9804052, 16714062, 18563955.
- UDP-glucuronate + pravastatin => H+ + UDP + pravastatin glucuronide in the endoplasmic reticulum. glucuronidation of pravastatin in hepatocytes, no gene assigned. PMID 1680649, 11950779.
- pravastatin glucuronide [endoplasmic reticulum] <=> pravastatin glucuronide [cytosol]. PVSGLUCitr, no gene assigned.
- ATP [cytosol] + H2O [cytosol] + pravastatin glucuronide [cytosol] => ADP [cytosol] + H+ [cytosol] + Pi [cytosol] + pravastatin glucuronide [extracellular]. efflux of pravastatin glucuronide into bile, encoded by ABCB11 or ABCC2 or ABCG2. PMID 16714062, 17177112.
- pravastatin glucuronide [cytosol] <=> pravastatin glucuronide [extracellular]. exit of pravastatin glucuronide into hepatic vein, no gene assigned. PMID 1680649, 11192473, 9804052, 16714062, 18563955.
- 2 H+ + 2 NADPH + 2 O2 + pravastatin => H2O2 + 2 NADP+ + triol metabolite of pravastatin in the endoplasmic reticulum. formation of triol metabolite of pravastatin in hepatocytes (EC 1.14.13.-), encoded by ENSOARG00020021224 or ENSOARG00020021338 or ENSOARG00020021603. PMID 9929499, 1680649, 9804052, 11192474.
- H+ + NADPH + O2 + triol metabolite of pravastatin => 2 H2O + NADP+ + 3-keto-5,6,-dihydroxy-pravastatin in the endoplasmic reticulum. oxidation of triol metabolite to 3-keto-5,6,-dihydroxy-pravastatin in hepatocytes (EC 1.14.13.-), encoded by ENSOARG00020021224 or ENSOARG00020021338 or ENSOARG00020021603. PMID 9929499, 1680649, 9804052, 11192474.
- 3-keto-5,6,-dihydroxy-pravastatin [endoplasmic reticulum] <=> 3-keto-5,6,-dihydroxy-pravastatin [cytosol]. 56DHPVSitr, no gene assigned.
- ATP [cytosol] + H2O [cytosol] + 3-keto-5,6,-dihydroxy-pravastatin [cytosol] => ADP [cytosol] + H+ [cytosol] + Pi [cytosol] + 3-keto-5,6,-dihydroxy-pravastatin [extracellular]. efflux of 3-keto-5,6,-dihydroxy-pravastatin into bile, encoded by ABCB11 or ABCC2 or ABCG2. PMID 16714062, 17177112.
- 3-keto-5,6,-dihydroxy-pravastatin [cytosol] <=> 3-keto-5,6,-dihydroxy-pravastatin [extracellular]. exit of 3-keto-5,6,-dihydroxy-pravastatin into hepatic vein, no gene assigned. PMID 1680649, 11192473, 9804052, 16714062, 18563955.
- triol metabolite of pravastatin [endoplasmic reticulum] <=> triol metabolite of pravastatin [cytosol]. TRIPVSitr, no gene assigned.
- ATP [cytosol] + H2O [cytosol] + triol metabolite of pravastatin [cytosol] => ADP [cytosol] + H+ [cytosol] + Pi [cytosol] + triol metabolite of pravastatin [extracellular]. efflux of triol metabolite of pravastatin into bile, encoded by ABCB11 or ABCC2 or ABCG2. PMID 16714062, 17177112.
- triol metabolite of pravastatin [cytosol] <=> triol metabolite of pravastatin [extracellular]. exit of triol metabolite of pravastatin into hepatic vein, no gene assigned. PMID 1680649, 11192473, 9804052, 16714062, 18563955.
- ATP [cytosol] + H2O [cytosol] + pitavastatin [cytosol] => ADP [cytosol] + H+ [cytosol] + Pi [cytosol] + pitavastatin [extracellular]. efflux of pitavastatin by BCRP from the enterocytes into lumen, encoded by ABCG2. PMID 23140240.
- pitavastatin [cytosol] <=> pitavastatin [extracellular]. efflux of pitavastatin from enterocytes into portal blood, no gene assigned. PMID 17721009, 17657716, 17086094.
- pitavastatin [cytosol] <=> pitavastatin [endoplasmic reticulum]. PTVSTitr, no gene assigned.
- 2 UDP-glucuronate + pitavastatin => 2 UDP + pitavastatin-glucuronide in the endoplasmic reticulum. glucuronidation of pitavastatin in hepatocytes (EC 2.4.1.17), encoded by UGT1A6. PMID 12519692, 15801541, 11950779.
- pitavastatin-glucuronide => 2 glucuronate + pitavastatin-lactone in the endoplasmic reticulum. spontaneous conversion of glucuronide to lactone form of pitavastatin in hepatocytes, no gene assigned. PMID 12519692, 15801541, 11950779.
- 2 H2O + pitavastatin-lactone => 2 H+ + pitavastatin in the endoplasmic reticulum. hydrolysis of latone to free acid form of pitavastatin in hepatocytes (EC 3.1.1.2), encoded by PON3. PMID 12519692, 15801541, 11950779.
- O2 + pitavastatin => 2 H2O + pitavastatin-M3 in the endoplasmic reticulum. oxidation of pitavastatin to pitavastatin-M3 in hepatocytes (EC 1.14.13.-), encoded by ENSOARG00020021224 or ENSOARG00020021338 or ENSOARG00020021603. PMID 12519692, 10077432.
- pitavastatin-M3 [cytosol] <=> pitavastatin-M3 [endoplasmic reticulum]. PTVSTM3itr, no gene assigned.
- pitavastatin-lactone [endoplasmic reticulum] <=> pitavastatin-lactone [cytosol]. PTVSTLACitr, no gene assigned.
- pitavastatin-lactone [cytosol] <=> pitavastatin-lactone [extracellular]. exit of pravastatin-lactone into hepatic vein, no gene assigned. PMID 12519692, 22356292.
- S-carboxy ibuprofen glucuronide [cytosol] <=> S-carboxy ibuprofen glucuronide [extracellular]. release of S-carboxy ibuprofen glucuronide into hepatic vein, no gene assigned. PMID 9515184.